IMP biosynthesis via de novo pathway in Capronia coronata CBS 617.96

Class: Purine metabolism. Proteins placed by automatic annotation (unreviewed entries).

Sub-pathway: 5-amino-1-(5-phospho-D-ribosyl)imidazole from N(2)-formyl-N(1)-(5-phospho-D-ribosyl)glycinamide
Step 1 of 2: phosphoribosylformylglycinamidine synthase (EC 6.3.5.3). Genes: A1O1_02054 (W9YL76)
  N(2)-formyl-N(1)-(5-phospho-beta-D-ribosyl)glycinamide + L-glutamine + ATP + H2O = 2-formamido-N(1)-(5-O-phospho-beta-D-ribosyl)acetamidine + L-glutamate + ADP + phosphate + H(+) [RHEA:17129]
Step 2 of 2: phosphoribosylformylglycinamidine cyclo-ligase (EC 6.3.3.1). Genes: A1O1_03961 (W9YNS4)
  2-formamido-N(1)-(5-O-phospho-beta-D-ribosyl)acetamidine + ATP = 5-amino-1-(5-phospho-beta-D-ribosyl)imidazole + ADP + phosphate + H(+) [RHEA:23032]
Step 2 of 2: phosphoribosylformylglycinamidine cyclo-ligase (EC 6.3.3.1); phosphoribosylamine--glycine ligase (EC 6.3.4.13). Genes: A1O1_08618 (W9XJV6)
  2-formamido-N(1)-(5-O-phospho-beta-D-ribosyl)acetamidine + ATP = 5-amino-1-(5-phospho-beta-D-ribosyl)imidazole + ADP + phosphate + H(+) [RHEA:23032]
  5-phospho-beta-D-ribosylamine + glycine + ATP = N(1)-(5-phospho-beta-D-ribosyl)glycinamide + ADP + phosphate + H(+) [RHEA:17453]

Sub-pathway: 5-amino-1-(5-phospho-D-ribosyl)imidazole-4-carboxylate from 5-amino-1-(5-phospho-D-ribosyl)imidazole (carboxylase route)
Step 1 of 1: phosphoribosylaminoimidazole carboxylase (EC 4.1.1.21). Genes: A1O1_04416 (W9YPY7)
  5-amino-1-(5-phospho-D-ribosyl)imidazole-4-carboxylate + H(+) = 5-amino-1-(5-phospho-beta-D-ribosyl)imidazole + CO2 [RHEA:10792]

Sub-pathway: 5-amino-1-(5-phospho-D-ribosyl)imidazole-4-carboxamide from 5-amino-1-(5-phospho-D-ribosyl)imidazole-4-carboxylate
Step 2 of 2: adenylosuccinate lyase (EC 4.3.2.2). Genes: A1O1_00558 (W9YRD8)
  N(6)-(1,2-dicarboxyethyl)-AMP = fumarate + AMP [RHEA:16853]
  (2S)-2-[5-amino-1-(5-phospho-beta-D-ribosyl)imidazole-4-carboxamido]succinate = 5-amino-1-(5-phospho-beta-D-ribosyl)imidazole-4-carboxamide + fumarate [RHEA:23920]

Not placed at a step:
Other members. Genes: A1O1_07900 (W9XWX8), A1O1_03574 (W9YML6), A1O1_01275 (W9ZNT2)
